# Nitrotoluene degradation - Pseudoalteromonas arctica
KEGG pathway part00633
Organism: Pseudoalteromonas arctica (Prokaryotes > Bacteria > other Gammaproteobacteria > Pseudoalteromonas)
Projected from a reference pathway through KEGG orthologs, so not all of it need apply to this organism.
Class: Metabolism > Xenobiotics biodegradation and metabolism

[Reactions]
- Trinitrotoluene => 4-Hydroxylamino-2,6-dinitrotoluene. Trinitrotoluene + 2 NADPH + 2 H+ <=> 4-Hydroxylamino-2,6-dinitrotoluene + 2 NADP+ + H2O (R08014, EC 1.-.-.-). Catalysed by N-ethylmaleimide reductase: nemA (PARC_a3231), nemA (PARC_a2689), PARC_a2491.
- Trinitrotoluene => 4-Hydroxylamino-2,6-dinitrotoluene. Trinitrotoluene + 2 NADH + 2 H+ <=> 4-Hydroxylamino-2,6-dinitrotoluene + 2 NAD+ + H2O (R08017, EC 1.-.-.-). Catalysed by N-ethylmaleimide reductase: nemA, PARC_a2491.
- Trinitrotoluene => 2-Hydroxylamino-4,6-dinitrotoluene. Trinitrotoluene + 2 NADH + 2 H+ <=> 2-Hydroxylamino-4,6-dinitrotoluene + 2 NAD+ + H2O (R08042, EC 1.-.-.-). Catalysed by N-ethylmaleimide reductase: nemA, PARC_a2491.
